Pathway: Biosynthesis of unsaturated fatty acids - Paralcaligenes sp. KSB-10
KEGG pathway park01040
Organism: Paralcaligenes sp. KSB-10 (Prokaryotes > Bacteria > Betaproteobacteria > Paralcaligenes)
Projected from a reference pathway through KEGG orthologs, so not all of it need apply to this organism.
Class: Metabolism > Lipid metabolism

## Reactions
Palmitoyl-CoA => Hexadecanoic acid. Palmitoyl-CoA + H2O <=> CoA + Hexadecanoic acid (R01274, EC 3.1.2.2, 3.1.2.-). Catalysed by acyl-CoA thioesterase I: LSG25_03235; acyl-CoA thioesterase: LSG25_08055.
Stearoyl-CoA => Oleoyl-CoA. Stearoyl-CoA + 2 Ferrocytochrome b5 + Oxygen + 2 H+ <=> Oleoyl-CoA + 2 Ferricytochrome b5 + 2 H2O (R02222, EC 1.14.19.1). Catalysed by stearoyl-CoA desaturase (Delta-9 desaturase): LSG25_00960.
Palmitoyl-CoA => Palmitoleoyl-CoA. Palmitoyl-CoA + 2 Ferrocytochrome b5 + Oxygen + 2 H+ <=> Palmitoleoyl-CoA + 2 Ferricytochrome b5 + 2 H2O (R12173, EC 1.14.19.1). Catalysed by stearoyl-CoA desaturase (Delta-9 desaturase): LSG25_00960.
